AP3 targets
Arabidopsis thaliana, PlantRegMap

Transcription factor gene: AT3G54340
Family: MIKC_MADS
Product: K-box region and MADS-box transcription factor family protein
Method: promoter scan with the factor's binding motif, no further support

Genes with the motif in their promoter (923):
PAP6, AT1G68875, AT5G49590, CSLA02, AT3G18930, AT2G35330, AT1G71235, AT3G23320, AT3G43150, AT5G08750, AT5G05720, AT5G33421, AT5G61280, SCPL49, AT1G10120, AT5G28320, LOX1, AT3G18150, UBP25, AT2G19060, AT1G50390, AT1G67460, AT5G07860, AT4G21216, CSTF64,
AT3G16010, AT3G01230, GALS3, SDH1-2, AT2G42730, AT2G21080, AT1G05790, AT2G25200, AT1G27520, AT4G09464, DSPTP1, ENODL1, AT1G18440, AT1G47470, AT1G06790, CYCD2;1, AT1G72690, NHX3, AT1G56380, AT4G08073, AT3G09000, AT3G16700, SGR4, AT5G65490, AT1G52170,
RABA5a, VPS2.3, CAD1, AT5G06190, AT5G46560, AT5G57400, PFA-DSP2, 5PTase14, AT3G14380, AT4G24700, AT3G57740, GRF6, AT1G33709, LPP3, ZAT, PAP3, AT3G22180, AT4G29050, AT3G43670, LBD37, MCA2, AT5G55440, AT4G23330, PGSIP8, AT5G37270,
FSD2, AT4G15620, AT1G11340, DIR1, AT5G51890, SIG4, GATL7, AT5G22430, AT3G53365, AT5G57567, AT3G44760, PUM4, RLP4, AT5G43260, APK, AT1G70390, AT1G21280, AT1G63950, MIR848, AT2G42350, AT3G52900, PRA1.B4, BSK8, NF-YA5, AT1G72160,
AT4G02580, NCLPP7, AT3G17800, S6K2, AT2G31985, AT5G40720, EX2, AT4G12520, PP2-B2, AT5G43120, AT5G44910, MTM2, PAP1, AT5G60150, AT2G35910, RBK2, AT5G27260, AT3G21470, SNL2, AT3G05500, AT5G04120, AT1G71900, UXS5, AT5G40490, AT2G46455,
RGTA1, AT5G15022, TBL24, ACA1, AT1G05030, AT5G39960, AT3G62580, AT1G22540, AT5G16350, AT1G40087, PUT4, ARAD2, AT3G58950, AT1G30730, ATMG00400, AtIPCS1, LEJ2, AT4G16040, ZIP2, AT2G22520, AT1G35614, AT5G64670, AT3G62930, AT1G58245, AT2G24380,
HSP81-3, IAA34, AT3G08820, AT5G26262, AT3G50337, AT3G50710, AT1G27110, PERK4, OPR3, NOF1, AT5G33280, CYP86A8, CUL3, AT2G46460, CYC3B, AT1G54410, AT5G55180, FRS9, RWP1, RHA2B, AT2G30890, AT1G23074, AT3G25960, AtCaN2, LARP6b,
AT3G09620, EDF3, AT4G09950, AT5G44260, AT4G20880, PAG1, AT4G29680, AT5G17070, AT1G61790, HDG3, AT4G08850, AT1G28780, AT1G04540, AT2G24390, AT2G44280, AT3G10113, AT4G28060, PS1, AT1G30240, CRK30, AGL50, AT2G33655, HDS, AT2G34450, ABCC11,
AT1G29357, AT3G15010, PIF4, SHOT1, AT5G52930, AT4G01575, UGT76E1, AT3G05150, AT1G69250, AT1G09200, AT4G35295, EMB2423, HST, GEX1, CRF10, AT4G09466, AT5G52975, AT3G49030, AT1G18530, AT2G37100, AT1G58400, ATMG00410, MSRB6, AT4G33100, AAE2,
SUVR1, PGR3, AT5G63990, CXE12, AT5G36930, AT5G35580, AT4G09465, SRS3, AT3G50270, AT5G15000, UGT73B3, AT2G17880, AT2G31040, AT5G67350, AT5G51110, AT3G06220, LHCB5, AT3G46206, ATSIK, PUB12, AT1G01270, AT2G46995, AT5G37900, AT2G39855, AT1G70780,
AT1G14970, CHR34, SLY2, TAS1C, AT2G04675, AT1G48200, AT3G44580, AT5G65910, AT3G05545, KEA4, AT1G50450, AT4G33060, AT4G08230, scpl38, AT5G60142, ACC1, AT3G32960, AT2G22220, CRH1, AT2G03913, AT5G57750, AT2G35820, UGE2, AT2G36355, AT5G65220,
MEF29, AT4G37210, PYL11, ADR1-L1, AT5G26912, AT5G57650, AGL103, AT4G00090, AT2G38544, AT1G20240, ABCB15, AT2G02490, AT1G15920, ATK3, AT2G31050, AT1G03180, AT4G33840, AT5G10605, HMG2, PMZ, AT2G31560, COQ3, TRY, GPAT7, AT3G46310,
AT5G60160, AT5G12070, AT4G14720, TGG2, CDPK2, SRG3, AT3G08530, GRP2B, AT1G80780, AT4G38480, AT5G50030, AT3G44170, AT2G25800, AT3G52905, AT5G38000, AT5G14970, LIP1, emb2726, AT2G34460, AT3G43250, AT1G47330, UBQ9, AT1G50950, AT-HSFA7B, LPP4,
AT1G68872, AT2G44120, AT3G09970, AT1G21740, AT5G01030, MLP-300B, UP6, OLI2, AT5G53570, IQD25, AT5G63952, VAMP724, AT1G51570, AT5G61290, AT2G20740, XBAT32, AT1G10050, AT2G38500, AT3G56730, AT3G02340, AT5G35100, RPL16A, THE1, SCRL27, AT5G05113,
AT1G70180, AT4G23493, AT5G35540, SNAP30, AT4G30790, RPS6, AT2G47485, AT1G67470, PUP9, AT4G22990, HIPP27, AT1G65820, AT1G69760, AT3G62860, MLH1, TOPP9, AT5G64680, WRKY75, AT5G18230, AT3G60800, AT3G56260, CPR1, alpha-ADR, AT1G09410, AT1G50820,
AT3G19800, AT1G72170, MUB6, NAGS1, AT1G10110, HCHIB, AT1G09176, ACA4, AT2G33830, AT1G42470, VEL1, AT5G28310, AT5G10110, AT1G30820, ADH1, AT5G20220, YSL2, AT2G36470, AT1G33270, AT1G51480, RABA2b, AT2G09388, DRT112, AT3G19020, AT4G18000,
ZML1, TIR, AT5G25410, AT2G25312, SCRL11, EXPA16, GRX4, AT1G14180, AT2G28050, AT5G41110, SVL3, PUM8, AT5G63500, c-NAD-MDH2, ABF1, SCRL20, AT3G28830, AT1G05280, AT1G28180, PSF1, AT5G41560, AT1G17150, AT4G36945, AT4G19130, MKK8,
GRP-3, PP2A-3, AT5G62150, AT4G26310, RAB6A, CSLC04, ABCB7, AT3G04170, AT4G27880, PYL7, AT2G34080, RHS14, DOX1, J3, AT3G05725, CASP4, SNC4, AT5G61540, BCDH BETA1, mMDH1, AT3G02080, AT4G09640, AT5G65495, IKU2, AT4G40065,
AT2G16870, WRKY21, OCT2, AT1G33840, AT5G43710, ING1, QC, AT3G03210, CYP81K1, ATMG01130, MAK10, TOM1, ABA3, AT1G52440, AT5G47350, AT5G07610, AT5G37910, AT1G62150, AT2G28060, HCS1, RPT2b, AT4G12510, AT2G23950, TSL, AT1G53250,
AT2G22230, D-CDES, AT1G19110, IAR4, AT1G10040, AT3G05080, MKK7, RBCS1A, AT5G22520, ETFALPHA, AT1G30160, FLS1, AT1G56180, RRP41, AT2G10537, AT1G64650, AT2G27500, AT4G32790, AT1G28306, AT1G54820, ENODL22, AT3G45180, AT5G35890, AT1G09400, AT5G08630,
LAC3, AT1G52590, AT1G40104, AT4G11700, AT5G07160, AT1G68905, MPPBETA, ACR4, XDH1, AT5G44940, AT1G36240, SCRL19, AT1G57730, AT5G32590, CGLD27, AT1G22180, AT2G29320, AT4G10080, AT3G24610, AT2G38950, AT4G33830, U49.1, AT3G49142, TPS9, AT2G30990,
MTACP-1, AT5G62780, CYP96A1, PBP1, A/N-InvD, AT1G55525, AT2G35580, AT3G57420, RPT2, AT1G56555, PBS2, AT2G38152, AT4G23080, AT5G03837, AT1G68930, AT5G18800, ILL3, NPSN13, AT4G11810, AT1G07210, AT5G07380, EDR1, AT2G03822, AT2G35130, AT1G06420,
AT4G07965, AT3G19790, AT1G07520, DIN10, AT3G48710, AT4G32272, AT3G28243, AT3G09850, PDS3, AT3G18800, AT4G13265, DEG3, RPS2, AT5G12930, BG1, BT2, AT1G05070, AT1G27210, AT2G25320, AT1G61190, AT2G17830, RPS14, HDT4, GPK1, AT5G43755,
AT4G23110, AT3G22540, SUVR2, TPR3, AT1G29840, AT5G22190, AT5G22608, MAD1, AT1G66235, AT3G49790, SCRL23, AT5G43185, bZIP19, AT1G56730, AT3G54750, AT1G73940, EXGT-A3, AT3G59110, CRU2, BGLU6, WRKY38, CESA4, DET1, Nek7, LCV1,
UK/UPRT1, UBP22, AT1G67855, AT4G09890, SETH6, AT1G77190, AT5G40600, PAP16, AT3G60150, AT3G15460, AT5G09430, AT1G52600, AT2G32350, AT2G29370, CYP706A5, AT3G45210, AT5G05140, AT2G45120, BUB3.1, AT2G07215, FLOT1, AT5G18130, TOM22-V, CYP710A4, AT1G77960,
AT5G07600, AT5G59450, AT1G27150, TGA7, CCR1, FTA, AT3G51270, AT5G49100, SCPL19, AT1G58420, AT3G08600, AT1G29850, ATG8G, JLO, AT4G15790, BRX-LIKE3, AT5G41390, AT5G60553, UGT84A2, AAE7, AT4G15980, AT3G09860, AT4G22285, AT1G25422, UGT76E2,
TIM17-1, AT1G57610, AT1G24068, GA20OX3, AT3G07860, AGO5, GT13, AT4G03635, AT5G25590, AT4G14480, AT5G57570, MEE23, HMT3, MIR862, AT5G55620, AT1G10586, AT2G43630, AT5G49750, AT1G64910, AT1G05080, AT1G69800, AT4G01670, AT3G56200, AT5G07152, FMO GS-OX2,
AT4G05340, AT3G08920, CYP81D6, AT5G10200, AT5G35690, AT5G28400, MEE59, AT5G48970, AT2G13440, AT1G68552, AT1G21281, sks14, PP2-A1, AT5G05910, SETH3, AT1G64340, NSH3, AT3G11870, AT3G05910, AT2G42480, AT3G02330, ROPGEF5, ASHH4, AT3G48390, AT2G39240,
AT5G65580, AT4G22280, AMS, ILL5, AT3G18330, AT5G04500, PUM9, AT3G01940, AT3G22530, LCV3, AT1G60890, SEU, AT4G25090, AT1G64920, HSFA6A, NRAMP6, AT4G09467, KCR1, p24delta5, AT5G15340, iPGAM1, PMAT2, AT2G02170, AT5G03820, AT1G16740,
AT5G46710, AT4G17565, AT3G13433, AT5G62800, RBP47C, AT5G43822, AT1G24650, AT1G74300, ATR2, AT3G57010, AT1G20420, PTB2, AT4G05360, AT5G49260, AT4G16510, CRD1, AT3G61715, AT2G33300, ASB1, POLD4, AT2G43110, AT5G56840, LAC8, AT3G44610, AT5G45500,
AT5G52760, MIR865, AT5G56369, AT4G19140, AT2G20725, NSP3, DL1B, AT2G07362, AT1G30974, AT1G13608, SWEET8, ZFP3, IRX9-L, PSBQA, SAP10, PAB6, AT3G07850, MIR447a, AT1G03230, CYP81D5, DAR6, AT2G24370, EIN4, AT2G31240, MSP2,
COBL11, AT2G18780, CHR24, RHD4, RECQI1, AT5G57640, AT1G22730, AT1G62760, AT3G57280, AT5G55100, AT3G27835, AT3G61770, AT3G15610, ARR3, AT4G21902, AT5G22180, AT1G60700, CYP71A16, AT1G09794, AT5G26250, PUM10, AT1G59710, AT1G15415, AT5G03180, AT4G29610,
AT1G20410, AT1G20430, MES19, AT5G23350, AT3G23325, MIR159a, SYD, AT3G61660, WRKY25, AT5G53451, PPC4, ATCAD4, AT4G20300, AT2G38365, AT1G70782, AT3G08910, AT4G36180, SAP5, AT3G28550, MLO5, LSU2, TAS1A, AT2G27590, PAKRP1, AT1G09060,
AT4G19830, AT1G49640, CYP88A3, AT1G33470, AT5G51610, AT4G20860, AT1G79020, A/N-InvA, EB1B, GRP3S, AT1G07940, BGLU36, AT1G61780, AT1G28580, AT5G03550, AT1G52000, ABCC3, SKIP, BSH, AT1G18415, CYP707A2, AT5G14110, KOB1, MSH6, CHX4,
AT1G56190, AT2G07741, AT4G33625, SPX1, ABCG29, SEOR1, AT1G32600, AT1G66860, AT2G25565, AT3G25240, SAT32, AT5G37230, MEKK3, AT5G44090, SCP2, ABC1, AT2G42485, UCC1, AT1G13390, AT1G05540, AT5G10390, AT1G08710, AT5G20160, AT4G18280, CHX9,
SLAH1, AT5G24000, GAUT10, AT5G27850, LBD8, AT3G46901, AT3G46890, AT1G37000, CB5-A, PRA1.F1, AT3G61763, AT5G22700, ABCG40, AT5G46680, FUT2, SPI, SVR7, AT3G13150, AT5G12150, CRK3, AT1G50400, AT2G05060, DHS1, AAT1, AT5G42310,
AT3G53080, LAC17, CYP71B29, GSTF4, AT1G76670, AT1G72760, NHL22, AT1G66330, LCR31, AT1G35255, AT5G57655, PRORP3, AT4G32120, AT5G06130, AT4G15450, AT2G09838, AT1G21738, AT3G25233, AT1G77500, UNE15, AT2G19160, AT3G59950, AT4G06583
